Lipoprotein biosynthesis (N-acyl transfer) in Pedobacter frigoris

Class: Protein modification. Proteins placed by automatic annotation (unreviewed entries).

Member: apolipoprotein N-acyltransferase (EC 2.3.1.269). Genes: lnt (FA047_09125, A0A4U1CK88)
  N-terminal S-1,2-diacyl-sn-glyceryl-L-cysteinyl-[lipoprotein] + a glycerophospholipid = N-acyl-S-1,2-diacyl-sn-glyceryl-L-cysteinyl-[lipoprotein] + a 2-acyl-sn-glycero-3-phospholipid + H(+) [RHEA:48228]
